XMP biosynthesis via de novo pathway in Enteractinococcus helveticum

Class: Purine metabolism. Proteins placed by automatic annotation (unreviewed entries).

Sub-pathway: XMP from IMP
Step 1 of 1: IMP dehydrogenase (EC 1.1.1.205). Genes: guaB (A6F49_16025, A0A1B7LWF1)
  IMP + NAD(+) + H2O = XMP + NADH + H(+) [RHEA:11708]
